One subsystem of Paraburkholderia_fungorum_MAG_06_testmultiplegenomes (TheMEMOLab/SalmonMicrobialGenomeAtlas_SMGA), a genome-scale metabolic model of Paraburkholderia fungorum: 8 reactions and 6 genes.

- 6-amino-2-oxohexanoic acid <=> 1-piperideine-2-carboxylate + Water in the cytosol. 6-Amino-2-oxohexanoate cyclation, no gene assigned.
- LL-2,6-Diaminoheptanedioate <=> meso-2,6-Diaminoheptanedioate in the cytosol. diaminopimelate epimerase (EC 5.1.1.7), encoded by Paraburkholderia_fungorum_MAG_06__testmultiplegenomes.RAST.CDS.2208.
- meso-2,6-Diaminoheptanedioate + proton => Carbon dioxide + L-lysine in the cytosol. diaminopimelate decarboxylase (EC 4.1.1.20), encoded by Paraburkholderia_fungorum_MAG_06__testmultiplegenomes.RAST.CDS.1142 or Paraburkholderia_fungorum_MAG_06__testmultiplegenomes.RAST.CDS.675.
- L-Aspartate 4-semialdehyde + Pyruvate => 2,3-Dihydrodipicolinate + 2 Water + proton in the cytosol. dihydrodipicolinate synthase, encoded by Paraburkholderia_fungorum_MAG_06__testmultiplegenomes.RAST.CDS.1898 or Paraburkholderia_fungorum_MAG_06__testmultiplegenomes.RAST.CDS.2235.
- 2,3-Dihydrodipicolinate + proton + Nicotinamide adenine dinucleotide phosphate - reduced => Nicotinamide adenine dinucleotide phosphate + 2,3,4,5-Tetrahydrodipicolinate in the cytosol. dihydrodipicolinate reductase (NADPH) (EC 1.3.1.26), encoded by Paraburkholderia_fungorum_MAG_06__testmultiplegenomes.RAST.CDS.1369.
- Nicotinamide adenine dinucleotide + 2,3,4,5-Tetrahydrodipicolinate <=> 2,3-Dihydrodipicolinate + proton + Nicotinamide adenine dinucleotide - reduced in the cytosol. 2,3,4,5-Tetrahydrodipicolinate:NAD+ oxidoreductase, encoded by Paraburkholderia_fungorum_MAG_06__testmultiplegenomes.RAST.CDS.1369.
- L-2-Amino-6-oxopimelate => Water + proton + 2,3,4,5-Tetrahydrodipicolinate in the cytosol. L-2-Amino-6-oxopimelate conversion to 2,3,4,5-Tetrahydrodipicolinate (spontaneous), no gene assigned.
- 6-amino-2-oxohexanoic acid + Hydrogen peroxide => 5-Aminopentanoate + Carbon dioxide + Water in the cytosol. RXN-8243.c, no gene assigned.

Genes: Paraburkholderia_fungorum_MAG_06__testmultiplegenomes.RAST.CDS.1142, Paraburkholderia_fungorum_MAG_06__testmultiplegenomes.RAST.CDS.675, Paraburkholderia_fungorum_MAG_06__testmultiplegenomes.RAST.CDS.2208, Paraburkholderia_fungorum_MAG_06__testmultiplegenomes.RAST.CDS.1369, Paraburkholderia_fungorum_MAG_06__testmultiplegenomes.RAST.CDS.1898, Paraburkholderia_fungorum_MAG_06__testmultiplegenomes.RAST.CDS.2235

Subsystem: Lysine metabolism